Menaquinone biosynthesis in Bifidobacterium margollesii

Class: Quinol/quinone metabolism. Proteins placed by automatic annotation (unreviewed entries).

Sub-pathway: menaquinol from 1,4-dihydroxy-2-naphthoate
Step 1 of 2: 1,4-dihydroxy-2-naphthoate polyprenyltransferase (EC 2.5.1.74). Genes: menA (Uis1B_1476, A0A2N5J8W2)
  an all-trans-polyprenyl diphosphate + 1,4-dihydroxy-2-naphthoate + H(+) = a 2-demethylmenaquinol + CO2 + diphosphate [RHEA:26478]
Step 2 of 2: demethylmenaquinone methyltransferase (EC 2.1.1.163). Genes: menG (Uis1B_1831, A0A2N5J805)
  a 2-demethylmenaquinol + S-adenosyl-L-methionine = a menaquinol + S-adenosyl-L-homocysteine + H(+) [RHEA:42640]
